L-threonine degradation via oxydo-reductase pathway in Euzebyella marina

Class: Amino-acid degradation. Proteins placed by automatic annotation (unreviewed entries).

Sub-pathway: glycine from L-threonine
Step 2 of 2: glycine C-acetyltransferase (EC 2.3.1.29). Genes: kbl (D1013_00550, A0A3G2L137)
  glycine + acetyl-CoA = (2S)-2-amino-3-oxobutanoate + CoA [RHEA:20736]
